# Protein modification > phosphorylation > CK protein kinase superfamily

Organism: Glycine max
Source: MapMan bin assignment (PLAZA 5.0)

Protein modification > phosphorylation > CK protein kinase superfamily > protein kinase (CKL) (22):
- LOC100798768 (casein kinase 1-like protein 3)
- LOC100807882 (casein kinase 1-like protein 6)
- LOC100805890 (casein kinase 1-like protein 3)
- LOC100787808 (casein kinase 1-like protein 1)
- LOC100789031 (casein kinase 1-like protein 6)
- LOC100809220 (casein kinase 1-like protein 12)
- LOC100819017 (casein kinase 1-like protein 2)
- LOC100781494 (casein kinase 1-like protein 6)
- LOC100785851 (casein kinase 1-like protein 1)
- LOC100804897 (casein kinase 1-like protein 10)
- LOC100790721 (casein kinase 1-like protein 10)
- LOC100783824 (casein kinase 1-like protein 6)
- LOC100778165 (casein kinase 1-like protein 2)
- LOC100784627 (casein kinase 1-like protein 1)
- LOC100811567 (casein kinase 1-like protein 1)
- LOC100786777 (casein kinase 1-like protein 1)
- LOC100795570 (casein kinase I)
- LOC100810377 (casein kinase 1-like protein 4)
- LOC100800342 (casein kinase 1-like protein 3)
- LOC100779936 (casein kinase 1-like protein 3)
- LOC100792736 (casein kinase I)
- LOC100782913 (casein kinase 1-like protein 3)

Protein modification > phosphorylation > CK protein kinase superfamily > protein kinase (MLK) (10):
LOC100778855, LOC100779382, LOC100783819, LOC100799630, LOC100800125, LOC100800869, LOC100801967, LOC100803733, LOC100807373, LOC100819969

Identifier: 18.4.4
Parent bin: Protein modification > phosphorylation
Child terms with annotated genes: Protein modification > phosphorylation > CK protein kinase superfamily > protein kinase (CKL) (22); Protein modification > phosphorylation > CK protein kinase superfamily > protein kinase (MLK) (10)
